A KEGG organism pathway
Organism: Gemmata sp. SH-PL17 (Prokaryotes > Bacteria > Planctomycetota > Gemmata)
Projected from a reference pathway through KEGG orthologs, so not all of it need apply to this organism.

## Reaction sequence 1
1) Sulfate <=> Adenylyl sulfate. ATP + Sulfate <=> Diphosphate + Adenylyl sulfate (R00529, EC 2.7.7.4). Catalysed by bifunctional enzyme CysN/CysC: cysNC (VT84_16010); sulfate adenylyltransferase subunit 2: cysD (VT84_16015).
2) Adenylyl sulfate => 3'-Phosphoadenylyl sulfate. ATP + Adenylyl sulfate <=> ADP + 3'-Phosphoadenylyl sulfate (R00509, EC 2.7.1.25). Catalysed by adenylylsulfate kinase: cysC (VT84_28875); bifunctional enzyme CysN/CysC: cysNC.
3) 3'-Phosphoadenylyl sulfate => Sulfite. Thioredoxin + 3'-Phosphoadenylyl sulfate <=> Thioredoxin disulfide + Sulfite + Adenosine 3',5'-bisphosphate (R02021, EC 1.8.4.8). Catalysed by phosphoadenosine phosphosulfate reductase: VT84_09455, cysH (VT84_33335).
4) Sulfite <=> Hydrogen sulfide. Hydrogen sulfide + 6 Oxidized ferredoxin + 3 H2O <=> Sulfite + 6 Reduced ferredoxin + 6 H+ (R00859, EC 1.8.7.1). Catalysed by sulfite reductase (ferredoxin): sir (VT84_32980).

## Reaction sequence 2
1) L-Serine => O-Acetyl-L-serine. L-Serine + Acetyl-CoA <=> O-Acetyl-L-serine + CoA (R00586, EC 2.3.1.30). Catalysed by serine O-acetyltransferase: cysE_1 (VT84_25275), cysE_2 (VT84_37240).
2) O-Acetyl-L-serine + Hydrogen sulfide => L-Cysteine. O-Acetyl-L-serine + Hydrogen sulfide <=> L-Cysteine + Acetate (R00897, EC 2.5.1.47). Catalysed by cysteine synthase: cysK_1 (VT84_01040), cysK1_1 (VT84_14255), cysK1_2 (VT84_37375).

## Further reactions
  Thiosulfate => Sulfate. Thiosulfate + 5 H2O + 8 Ferricytochrome c <=> 2 Sulfate + 8 Ferrocytochrome c + 10 H+ (R10151). Catalysed by L-cysteine S-thiosulfotransferase: petJ (VT84_34190).
  3'-Phosphoadenylyl sulfate => Adenylyl sulfate. 3'-Phosphoadenylyl sulfate + H2O <=> Adenylyl sulfate + Orthophosphate (R00508, EC 3.1.3.7). Catalysed by 3'(2'), 5'-bisphosphate nucleotidase: hisN_2 (VT84_15900); bifunctional oligoribonuclease and PAP phosphatase NrnA: nrnA (VT84_35440).
  Methanethiol => Hydrogen sulfide. Methanethiol + Oxygen + H2O <=> Hydrogen sulfide + Formaldehyde + Hydrogen peroxide (R01851, EC 1.8.3.4). Catalysed by methanethiol oxidase: VT84_32185.
  Thiosulfate => Sulfite. Thiosulfate + Cyanide ion <=> Sulfite + Thiocyanate (R01931, EC 2.8.1.1). Catalysed by thiosulfate/3-mercaptopyruvate sulfurtransferase: rhdA_1 (VT84_02435), rhdA_2 (VT84_25405).
  Dimethyl sulfone => Methanesulfonic acid. Dimethyl sulfone + 2 Reduced FMN + 2 Oxygen <=> Methanesulfonic acid + Formaldehyde + 2 FMN + 2 H2O (R10203, EC 1.14.14.35). Catalysed by dimethylsulfone monooxygenase: msuD (VT84_29135).

## Other genes on the map
  sbp (VT84_10220): Sulfate-binding protein precursor [K23163]
  cysT (VT84_18455): Sulfate transport system permease protein CysT [K02046]
  cysW_1 (VT84_18460): Sulfate transport system permease protein CysW [K02047]
  cysA_1 (VT84_18465): Sulfate/thiosulfate import ATP-binding protein CysA [K02045; EC 7.3.2.3]
  ssuA (VT84_18115): Putative aliphatic sulfonates-binding protein precursor [K15553]
  ssuC (VT84_18120): Putative aliphatic sulfonates transport permease protein SsuC [K15554]
  ssuB (VT84_18125): Aliphatic sulfonates import ATP-binding protein SsuB [K15555; EC 7.6.2.14]

Name of this pathway: Sulfur metabolism - Gemmata sp. SH-PL17
KEGG pathway ges00920
Class: Metabolism > Energy metabolism

## Modules complete in this genome
  Cysteine biosynthesis, serine => cysteine (M00021)
  Assimilatory sulfate reduction, sulfate => H2S (M00176)
